Pathway: Homologous recombination - Paenibacillus dendritiformis
KEGG pathway pdy03440
Organism: Paenibacillus dendritiformis (Prokaryotes > Bacteria > Bacilli > Paenibacillus)
The steps and any description are KEGG's general ones. This genome's genes are matched to them by orthology.
Only part of this genome's gene assignments is listed here.
Class: Genetic Information Processing > Replication and repair

Homologous recombination (HR) is essential for the accurate repair of DNA double-strand breaks (DSBs), potentially lethal lesions. HR takes place in the late S-G2 phase of the cell cycle and involves the generation of a single-stranded region of DNA, followed by strand invasion, formation of a Holliday junction, DNA synthesis using the intact strand as a template, branch migration and resolution. It is investigated that RecA/Rad51 family proteins play a central role. The breast cancer susceptibility protein Brca2 and the RecQ helicase BLM (Bloom syndrome mutated) are tumor suppressors that maintain genome integrity, at least in part, through HR.

Genes
- pnp (QJQ58_11205): polyribonucleotide nucleotidyltransferase [K00962; EC 2.7.7.8]
- ruvC (QJQ58_14265): crossover junction endodeoxyribonuclease RuvC [K01159; EC 3.1.21.10]
- dnaB (QJQ58_22885): replicative DNA helicase [K02314; EC 5.6.2.3]
- dnaG (QJQ58_12900): DNA primase [K02316; EC 2.7.7.101]
- polA (QJQ58_00850): DNA polymerase I [K02335; EC 2.7.7.7]
- QJQ58_00625: DNA polymerase III subunit alpha [K02337; EC 2.7.7.7]
- QJQ58_06680: DNA polymerase III subunit alpha [K02337; EC 2.7.7.7]
- dnaN (QJQ58_22725): DNA polymerase III subunit beta [K02338; EC 2.7.7.7]
- holA (QJQ58_13200): DNA polymerase III subunit delta [K02340; EC 2.7.7.7]
- holB (QJQ58_22635): DNA polymerase III subunit delta' [K02341; EC 2.7.7.7]
- dnaX (QJQ58_21920): DNA polymerase III subunit gamma\/tau [K02343; EC 2.7.7.7]
- ssb (QJQ58_22850): single-strand DNA-binding protein [K03111]
- QJQ58_05055: DNA topoisomerase 3 [K03169; EC 5.6.2.1]
- QJQ58_26755: DNA topoisomerase III [K03169; EC 5.6.2.1]
- ruvA (QJQ58_14260): Holliday junction branch migration protein RuvA [K03550]
- ruvB (QJQ58_14255): Holliday junction branch migration DNA helicase RuvB [K03551; EC 5.6.2.4]
- recA (QJQ58_11080): recombination protein RecA [K03553]
- recO (QJQ58_12920): DNA repair protein RecO (recombination protein O) [K03584]
- recF (QJQ58_22715): DNA replication and repair protein RecF [K03629]
- recN (QJQ58_03690): DNA repair protein RecN (Recombination protein N) [K03631]
- recQ (QJQ58_28775): DNA helicase RecQ [K03654; EC 5.6.2.4]
- recG (QJQ58_12115): ATP-dependent DNA helicase RecG [K03655; EC 5.6.2.4]
- QJQ58_13710: ATP-binding protein [K03655; EC 5.6.2.4]
- QJQ58_02820: 3'-5' exonuclease [K03657; EC 5.6.2.4]
- QJQ58_13610: AAA family ATPase [K03657; EC 5.6.2.4]
- helD (QJQ58_19815): RNA polymerase recycling motor HelD [K03657; EC 5.6.2.4]
- QJQ58_20950: ATP-dependent helicase [K03657; EC 5.6.2.4]
- pcrA (QJQ58_25380): DNA helicase PcrA [K03657; EC 5.6.2.4]
- QJQ58_11260: PolC-type DNA polymerase III [K03763; EC 2.7.7.7]
- priA (QJQ58_12195): primosomal protein N' [K04066; EC 5.6.2.4]
- recR (QJQ58_21910): recombination protein RecR [K06187]
- recJ (QJQ58_14185): single-stranded-DNA-specific exonuclease [K07462; EC 3.1.-.-]
- dnaI (QJQ58_15495): primosomal protein DnaI [K11144]
- addA (QJQ58_13015): helicase-exonuclease AddAB subunit AddA [K16898; EC 5.6.2.4, 3.1.-.-]
- addB (QJQ58_13020): helicase-exonuclease AddAB subunit AddB [K16899; EC 5.6.2.4, 3.1.-.-]
